# External stimuli response > pathogen > effector-triggered immunity (ETI) network > regulatory protein (RAR1)

Organism: Physcomitrium patens
Source: MapMan bin assignment (MapMan store resource 542)

Genes assigned to this bin (2):
- pp3c14_10540v3.1
- pp3c6_13490v3.1

Identifier: 26.9.2.5
Parent bin: External stimuli response > pathogen > effector-triggered immunity (ETI) network
